FAD biosynthesis in Kushneria phyllosphaerae

Class: Cofactor biosynthesis. Proteins placed by automatic annotation (unreviewed entries).

Sub-pathway: FAD from FMN
Step 1 of 1: FAD synthase (EC 2.7.7.2); riboflavin kinase (EC 2.7.1.26). Genes: ribF (KSP9073_01173, A0A2R8CJV6)
  FMN + ATP + H(+) = FAD + diphosphate [RHEA:17237]
  riboflavin + ATP = FMN + ADP + H(+) [RHEA:14357]
